CTP biosynthesis via salvage pathway in Rynchops niger

Class: Pyrimidine metabolism. Proteins placed by automatic annotation (unreviewed entries).

Sub-pathway: CTP from cytidine
Step 1 of 3: uridine/cytidine kinase (EC 2.7.1.48). Genes: Uck2 (RYNNIG_R03253, A0A7L1JTG1), Uckl1_0 (RYNNIG_R03213, A0A7L1JZP2), Uck1 (RYNNIG_R13999, A0A7L1KJC9)
  uridine + ATP = UMP + ADP + H(+) [RHEA:16825]
  cytidine + ATP = CMP + ADP + H(+) [RHEA:24674]
